A KEGG organism pathway
Organism: Aureimonas altamirensis (Prokaryotes > Bacteria > Alphaproteobacteria > Aureimonas)
Derived from the reference map by orthology, which does not show that the pathway is active here.
Only part of this genome's gene assignments is listed here.

## Reactions
* Trinitrotoluene => 4-Hydroxylamino-2,6-dinitrotoluene. Trinitrotoluene + 2 NADPH + 2 H+ <=> 4-Hydroxylamino-2,6-dinitrotoluene + 2 NADP+ + H2O (R08014, EC 1.-.-.-). Catalysed by N-ethylmaleimide reductase: LUX29_11550.
* Trinitrotoluene => 4-Hydroxylamino-2,6-dinitrotoluene. Trinitrotoluene + 2 NADH + 2 H+ <=> 4-Hydroxylamino-2,6-dinitrotoluene + 2 NAD+ + H2O (R08017, EC 1.-.-.-). Catalysed by N-ethylmaleimide reductase: LUX29_11550.
* Trinitrotoluene => 2-Hydroxylamino-4,6-dinitrotoluene. Trinitrotoluene + 2 NADH + 2 H+ <=> 2-Hydroxylamino-4,6-dinitrotoluene + 2 NAD+ + H2O (R08042, EC 1.-.-.-). Catalysed by N-ethylmaleimide reductase: LUX29_11550.

The pathway described above: Nitrotoluene degradation - Aureimonas altamirensis
KEGG pathway aalm00633
Class: Metabolism > Xenobiotics biodegradation and metabolism
